L-methionine biosynthesis via salvage pathway in Aureibacillus halotolerans

Class: Amino-acid biosynthesis. Proteins placed by automatic annotation (unreviewed entries).

Sub-pathway: S-methyl-5-thio-alpha-D-ribose 1-phosphate from S-methyl-5'-thioadenosine (hydrolase route)
Step 1 of 2: adenosylhomocysteine nucleosidase (EC 3.2.2.9); methylthioadenosine nucleosidase (EC 3.2.2.16). Genes: mtnN (EV213_11199, A0A4R6TW10)
  S-methyl-5'-thioadenosine + H2O = 5-(methylsulfanyl)-D-ribose + adenine [RHEA:13617]
  S-adenosyl-L-homocysteine + H2O = S-(5-deoxy-D-ribos-5-yl)-L-homocysteine + adenine [RHEA:17805]
  5'-deoxyadenosine + H2O = 5-deoxy-D-ribose + adenine [RHEA:29859]

Sub-pathway: L-methionine from S-methyl-5-thio-alpha-D-ribose 1-phosphate
Step 1 of 6: S-methyl-5-thioribose-1-phosphate isomerase (EC 5.3.1.23). Genes: mtnA (EV213_107157, A0A4R6U0I9)
  5-(methylsulfanyl)-alpha-D-ribose 1-phosphate = 5-(methylsulfanyl)-D-ribulose 1-phosphate [RHEA:19989]
Step 2 of 6: methylthioribulose 1-phosphate dehydratase (EC 4.2.1.109). Genes: mtnB (EV213_107162, A0A4R6U9P6)
  5-(methylsulfanyl)-D-ribulose 1-phosphate = 5-methylsulfanyl-2,3-dioxopentyl phosphate + H2O [RHEA:15549]
Step 4 of 6: 2-hydroxy-3-keto-5-methylthiopentenyl-1-phosphate phosphatase (EC 3.1.3.87). Genes: mtnX (EV213_107161, A0A4R6U4S0)
  2-hydroxy-5-methylsulfanyl-3-oxopent-1-enyl phosphate + H2O = 1,2-dihydroxy-5-(methylsulfanyl)pent-1-en-3-one + phosphate [RHEA:14481]
Step 5 of 6: acireductone dioxygenase (Fe(2+)-requiring) (EC 1.13.11.54); acireductone dioxygenase (Ni(2+)-requiring) (EC 1.13.11.53). Genes: mtnD (EV213_107163, A0A4R6U5M8)
  1,2-dihydroxy-5-(methylsulfanyl)pent-1-en-3-one + O2 = 4-methylsulfanyl-2-oxobutanoate + formate + 2 H(+) [RHEA:24504]
  1,2-dihydroxy-5-(methylsulfanyl)pent-1-en-3-one + O2 = 3-(methylsulfanyl)propanoate + CO + formate + 2 H(+) [RHEA:14161]
